One subsystem of EMBL GEMs Erythrobacter nanhaisediminis CGMCC 1 7715, a genome-scale metabolic model of Erythrobacter nanhaisediminis CGMCC 1 7715: 11 reactions and 11 genes.
The model file names no subsystems; reactions are grouped by the subsystem or pathway that their identifiers have in BiGG, VMH, KEGG or MetaCyc, so a group may be only a fragment of its pathway.

- CoA + S Succinyldihydrolipoamide -> Succinyl-CoA + Dihydrolipoamide in the cytosol. Oxoglutarate dehydrogenase (dihydrolipoamide S-succinyltransferase) (EC 2.3.1.61), encoded by WP_090478733.1.
- ATP + CoA + Succinate <-> ADP + Phosphate + Succinyl-CoA in the cytosol. Succinyl-CoA synthetase (ADP-forming) (EC 6.2.1.5), encoded by WP_090478430.1 and WP_090478726.1.
- Fumarate + H2O <-> L-Malate in the cytosol. Fumarase (EC 4.2.1.2), encoded by WP_090478397.1.
- L-Malate + NAD+ <-> H+ + NADH + Oxaloacetate in the cytosol. Malate dehydrogenase (EC 1.1.1.37), encoded by WP_090478720.1.
- Acetyl-CoA + H2O + Oxaloacetate -> Citrate + CoA + H+ in the cytosol. Citrate synthase (EC 2.3.3.3), encoded by WP_090479289.1.
- Citrate <-> Isocitrate in the cytosol. Aconitase (EC 4.2.1.3), encoded by WP_090477541.1.
- Cis-Aconitate + H2O <-> Isocitrate in the cytosol. Aconitase (half-reaction B, Isocitrate hydro-lyase) (EC 4.2.1.3), encoded by WP_090477541.1.
- Isocitrate + NADP+ <-> 2-Oxoglutarate + CO2 + NADPH in the cytosol. Isocitrate dehydrogenase (NADP) (EC 1.1.1.42), encoded by WP_090478600.1.
- 2-Oxoglutarate + CoA + NAD+ -> CO2 + NADH + Succinyl-CoA in the cytosol. 2-Oxogluterate dehydrogenase (EC 2.3.1.61), encoded by WP_090478730.1 and WP_090478733.1 and WP_090481912.1.
- Citrate <-> Cis-Aconitate + H2O in the cytosol. Aconitase (half-reaction A, Citrate hydro-lyase) (EC 4.2.1.3), encoded by WP_090477541.1.
- Citrate -> Acetate + Oxaloacetate in the cytosol. Citrate lyase (EC 4.1.3.6), encoded by WP_090480500.1.

Genes: WP_090477541.1, WP_090478733.1, WP_090478730.1, WP_090481912.1, WP_090480500.1, WP_090479289.1, WP_090478397.1, WP_090478600.1, WP_090478720.1, WP_090478430.1, WP_090478726.1

Subsystem: Citric Acid Cycle